A KEGG organism pathway
Organism: Streptomyces castrisilvae (Prokaryotes > Bacteria > Actinomycetota > Streptomyces)
Genes are placed on KEGG's reference pathway by orthology. The organism may not use every step.
Only part of this genome's gene assignments is listed here.

[Reaction sequence 1 (genes listed for only part of it)]
1. L-Aspartate => 4-Phospho-L-aspartate. Reaction R00480.
2. 4-Phospho-L-aspartate => L-Aspartate 4-semialdehyde. Reaction R02291.
3. L-Aspartate 4-semialdehyde => (2S,4S)-4-Hydroxy-2,3,4,5-tetrahydrodipicolinate. L-Aspartate 4-semialdehyde + Pyruvate <=> (2S,4S)-4-Hydroxy-2,3,4,5-tetrahydrodipicolinate + H2O (R10147, EC 4.3.3.7). Catalysed by 4-hydroxy-tetrahydrodipicolinate synthase: dapA (P8A18_25755).
4. (2S,4S)-4-Hydroxy-2,3,4,5-tetrahydrodipicolinate => 2,3,4,5-Tetrahydrodipicolinate. 2,3,4,5-Tetrahydrodipicolinate + NAD+ + H2O <=> (2S,4S)-4-Hydroxy-2,3,4,5-tetrahydrodipicolinate + NADH + H+ (R04198, EC 1.17.1.8). Catalysed by 4-hydroxy-tetrahydrodipicolinate reductase: dapB (P8A18_25730). Alternatively: 2,3,4,5-Tetrahydrodipicolinate + NADP+ + H2O <=> (2S,4S)-4-Hydroxy-2,3,4,5-tetrahydrodipicolinate + NADPH + H+ (R04199, EC 1.17.1.8). Catalysed by 4-hydroxy-tetrahydrodipicolinate reductase: dapB.
5. 2,3,4,5-Tetrahydrodipicolinate => N-Succinyl-2-L-amino-6-oxoheptanedioate. Succinyl-CoA + 2,3,4,5-Tetrahydrodipicolinate + H2O <=> CoA + N-Succinyl-2-L-amino-6-oxoheptanedioate (R04365, EC 2.3.1.117). Catalysed by 2,3,4,5-tetrahydropyridine-2,6-dicarboxylate N-succinyltransferase: dapD (P8A18_06645).
6. N-Succinyl-2-L-amino-6-oxoheptanedioate <=> N-Succinyl-LL-2,6-diaminoheptanedioate. N-Succinyl-LL-2,6-diaminoheptanedioate + 2-Oxoglutarate <=> N-Succinyl-2-L-amino-6-oxoheptanedioate + L-Glutamate (R04475, EC 2.6.1.17). Catalysed by acetylornithine/N-succinyldiaminopimelate aminotransferase: P8A18_04760.
7. N-Succinyl-LL-2,6-diaminoheptanedioate => LL-2,6-Diaminoheptanedioate. N-Succinyl-LL-2,6-diaminoheptanedioate + H2O <=> Succinate + LL-2,6-Diaminoheptanedioate (R02734, EC 3.5.1.18). Catalysed by succinyl-diaminopimelate desuccinylase: dapE (P8A18_22930).
8. LL-2,6-Diaminoheptanedioate <=> meso-2,6-Diaminoheptanedioate (R02735, EC 5.1.1.7). Catalysed by diaminopimelate epimerase: dapF (P8A18_26010).
9. meso-2,6-Diaminoheptanedioate => L-Lysine. meso-2,6-Diaminoheptanedioate <=> L-Lysine + CO2 (R00451, EC 4.1.1.20). Catalysed by diaminopimelate decarboxylase: P8A18_31300.

[Further reactions]
  UDP-N-acetylmuramoyl-L-alanyl-gamma-D-glutamyl-meso-2,6-diaminopimelate => UDP-N-acetylmuramoyl-L-alanyl-D-glutamyl-6-carboxy-L-lysyl-D-alanyl-D-alanine. ATP + UDP-N-acetylmuramoyl-L-alanyl-gamma-D-glutamyl-meso-2,6-diaminopimelate + D-Alanyl-D-alanine <=> ADP + Orthophosphate + UDP-N-acetylmuramoyl-L-alanyl-D-glutamyl-6-carboxy-L-lysyl-D-alanyl-D-alanine (R04617, EC 6.3.2.10). Catalysed by UDP-N-acetylmuramoyl-tripeptide--D-alanyl-D-alanine ligase: murF (P8A18_07570).

Name of this pathway: Lysine biosynthesis - Streptomyces castrisilvae
KEGG pathway scat00300
Class: Metabolism > Amino acid metabolism

[Modules complete in this genome]
  Lysine biosynthesis, succinyl-DAP pathway, aspartate => lysine (M00016)
